A KEGG organism pathway
Organism: Drepanopeziza brunnea (Eukaryotes > Fungi > Ascomycetes > Leotiomycetes)
Derived from the reference map by orthology, which does not show that the pathway is active here.

Reactions:
- Quinolinate => Nicotinate D-ribonucleotide. Nicotinate D-ribonucleotide + Diphosphate + CO2 <=> Quinolinate + 5-Phospho-alpha-D-ribose 1-diphosphate (R03348, EC 2.4.2.19). Catalysed by nicotinate-nucleotide pyrophosphorylase (carboxylating): MBM_05334.
- Nicotinate D-ribonucleotide <=> Deamino-NAD+. ATP + Nicotinate D-ribonucleotide <=> Diphosphate + Deamino-NAD+ (R03005, EC 2.7.7.1). Catalysed by nicotinamide-nucleotide adenylyltransferase: MBM_07878.
- Deamino-NAD+ => NAD+. ATP + Deamino-NAD+ + L-Glutamine + H2O <=> AMP + Diphosphate + NAD+ + L-Glutamate (R00257, EC 6.3.5.1). Catalysed by NAD+ synthase (glutamine-hydrolysing): MBM_08840.
- Succinate semialdehyde => Succinate. Succinate semialdehyde + NAD+ + H2O <=> Succinate + NADH + H+ (R00713, EC 1.2.1.16). Catalysed by succinate-semialdehyde dehydrogenase / glutarate-semialdehyde dehydrogenase: MBM_09473.
- Succinate semialdehyde => Succinate. Succinate semialdehyde + NADP+ + H2O <=> Succinate + NADPH + H+ (R00714, EC 1.2.1.16, 1.2.1.79). Catalysed by succinate-semialdehyde dehydrogenase / glutarate-semialdehyde dehydrogenase: MBM_09473.
- Nicotinate D-ribonucleotide <=> Nicotinate. Nicotinate D-ribonucleotide + Diphosphate + ADP + Orthophosphate <=> Nicotinate + 5-Phospho-alpha-D-ribose 1-diphosphate + ATP + H2O + H+ (R01724, EC 6.3.4.21). Catalysed by nicotinate phosphoribosyltransferase: MBM_05336.
- Nicotinate D-ribonucleotide => Nicotinate D-ribonucleoside. Nicotinate D-ribonucleotide + H2O <=> Nicotinate D-ribonucleoside + Orthophosphate (R03346, EC 3.1.3.5, 3.1.3.-). Catalysed by 5'-nucleotidase: MBM_05161; IMP and pyridine-specific 5'-nucleotidase: MBM_07528; pyrimidine and pyridine-specific 5'-nucleotidase: MBM_02946.
- Nicotinate D-ribonucleoside => Nicotinate D-ribonucleotide. Nicotinate D-ribonucleotide + ADP <=> Nicotinate D-ribonucleoside + ATP (R03347, EC 2.7.1.173). Catalysed by nicotinamide/nicotinate riboside kinase: MBM_08969.
- Deamino-NAD+ => Nicotinate D-ribonucleotide. Deamino-NAD+ + H2O <=> AMP + Nicotinate D-ribonucleotide (R03004, EC 3.6.1.22). Catalysed by NAD+ diphosphatase: MBM_06950.
- NAD+ => Nicotinamide D-ribonucleotide. NAD+ + H2O <=> AMP + Nicotinamide D-ribonucleotide (R00103, EC 3.6.1.22). Catalysed by NAD+ diphosphatase: MBM_06950.
- Nicotinamide D-ribonucleotide <=> NAD+. ATP + Nicotinamide D-ribonucleotide <=> Diphosphate + NAD+ (R00137, EC 2.7.7.1). Catalysed by nicotinamide-nucleotide adenylyltransferase: MBM_07878.
- NAD+ => NADP+. ATP + NAD+ <=> ADP + NADP+ (R00104, EC 2.7.1.23). Catalysed by NAD+ kinase: MBM_01806, MBM_06171.
- NAD+ => Nicotinamide. NAD+ + Histone N6-acetyl-L-lysine + H2O <=> Nicotinamide + Histone-L-lysine + O-Acetyl-ADP-ribose + H+ (R10633, EC 2.3.1.286). Catalysed by NAD-dependent protein deacetylase SIR2: MBM_06261, MBM_09679; NAD-dependent protein deacetylase/lipoamidase sirtuin 4: MBM_02391.
- NAD+ => Nicotinamide. NAD+ + Protein N6-acetyl-L-lysine + H2O <=> Nicotinamide + Protein lysine + O-Acetyl-ADP-ribose + H+ (R10634, EC 2.3.1.286). Catalysed by NAD-dependent protein deacetylase SIR2: MBM_06261, MBM_09679; NAD-dependent protein deacetylase/lipoamidase sirtuin 4: MBM_02391.
- Nicotinamide D-ribonucleotide => Nicotinamide-beta-riboside. Nicotinamide D-ribonucleotide + H2O <=> Nicotinamide-beta-riboside + Orthophosphate (R02323, EC 3.1.3.5, 3.1.3.-). Catalysed by 5'-nucleotidase: MBM_05161; IMP and pyridine-specific 5'-nucleotidase: MBM_07528; pyrimidine and pyridine-specific 5'-nucleotidase: MBM_02946.
- Nicotinamide-beta-riboside => Nicotinamide D-ribonucleotide. ATP + Nicotinamide-beta-riboside <=> ADP + Nicotinamide D-ribonucleotide (R02324, EC 2.7.1.22). Catalysed by nicotinamide/nicotinate riboside kinase: MBM_08969.

The pathway described above: Nicotinate and nicotinamide metabolism - Drepanopeziza brunnea
KEGG pathway mbe00760
Class: Metabolism > Metabolism of cofactors and vitamins
